C5-Branched dibasic acid metabolism - Shewanella cyperi
KEGG pathway scyp00660
Organism: Shewanella cyperi (Prokaryotes > Bacteria > other Gammaproteobacteria > Shewanella)
The steps and any description are KEGG's general ones. This genome's genes are matched to them by orthology.
Only part of this genome's gene assignments is listed here.
Class: Metabolism > Carbohydrate metabolism

## Isoleucine biosynthesis, pyruvate => 2-oxobutanoate (module M00535, partly present)
(1) Pyruvate => (R)-2-Methylmalate. Reaction R07399.
(2) (R)-2-Methylmalate <=> 2-Methylmaleate. (R)-2-Methylmalate <=> 2-Methylmaleate + H2O (R03896, EC 4.2.1.35). Catalysed by 3-isopropylmalate/(R)-2-methylmalate dehydratase large subunit: leuC (JYB88_01555); 3-isopropylmalate/(R)-2-methylmalate dehydratase small subunit: leuD (JYB88_01560).
(3) 2-Methylmaleate <=> D-erythro-3-Methylmalate. 2-Methylmaleate + H2O <=> D-erythro-3-Methylmalate (R03898, EC 4.2.1.35). Catalysed by 3-isopropylmalate/(R)-2-methylmalate dehydratase large subunit: leuC; 3-isopropylmalate/(R)-2-methylmalate dehydratase small subunit: leuD.
(4) D-erythro-3-Methylmalate <=> 2-Oxobutanoate. 2-Oxobutanoate + CO2 + NADH + H+ <=> D-erythro-3-Methylmalate + NAD+ (R00994, EC 1.1.1.85). Catalysed by 3-isopropylmalate dehydrogenase: leuB (JYB88_01550).

## Further reactions
  Pyruvate => (S)-2-Acetolactate. (S)-2-Acetolactate + CO2 <=> 2 Pyruvate (R00226, EC 2.2.1.6). Catalysed by acetolactate synthase I/II/III large subunit: JYB88_07450; acetolactate synthase I/III small subunit: ilvN (JYB88_07445); acetolactate synthase II small subunit: ilvM (JYB88_16645).
  Itaconate <=> Itaconyl-CoA. ATP + Itaconate + CoA <=> ADP + Orthophosphate + Itaconyl-CoA (R02404, EC 6.2.1.5). Catalysed by succinyl-CoA synthetase alpha subunit: sucD (JYB88_06880); succinyl-CoA synthetase beta subunit: sucC (JYB88_06875).
